# Candidatus Erwinia haradaeae ErCilaricifoliae

Carbohydrate-active enzymes of this genome, by CAZy family (locus or protein name [GenBank protein]).
Taxonomy ID: 1922217
Lineage: cellular organisms; Bacteria; Pseudomonadati; Pseudomonadota; Gammaproteobacteria; Enterobacterales; Erwiniaceae; Erwinia
Glycoside Hydrolases (GH) in 1 proteins; GlycosylTransferases (GT) in 12 proteins; Carbohydrate Esterases (CE) in 1 proteins; Carbohydrate-Binding Modules (CBM) in 2 proteins

GH23
  ERCILAFE3058_118 (MltC) [VFP84008.1]
GT2
  ERCILAFE3058_155 [VFP84050.1]
GT4
  ERCILAFE3058_575 [VFP84491.1]
  ERCILAFE3058_174 [VFP84071.1]
  ERCILAFE3058_175 [VFP84074.1]
GT9
  ERCILAFE3058_574 (RfaC) [VFP84490.1]
  ERCILAFE3058_573 (RfaF) [VFP84488.1]
GT19
  ERCILAFE3058_204 (LpxB) [VFP84108.1]
GT28
  ERCILAFE3058_394 (MurG) [VFP84311.1]
GT30
  ERCILAFE3058_156 (WaaA) [VFP84051.1]
GT51
  ERCILAFE3058_423 (MrcB) [VFP84342.1]
GT119
  ERCILAFE3058_393 (FtsW) [VFP84310.1]
  ERCILAFE3058_232 (MrdB) [VFP84136.1]
CE11
  ERCILAFE3058_399 (LpxC) [VFP84317.1]
CBM50
  ERCILAFE3058_384 (MepM) [VFP84300.1]
  ERCILAFE3058_139 (NlpD) [VFP84033.1]